MapMan bin: Nucleotide metabolism > pyrimidines > catabolism > cytidine deaminase
Species: Micromonas commoda
Database: MapMan bin assignment (PLAZA 5.0)
Identifier: 6.2.4.2
Parent bin: Nucleotide metabolism > pyrimidines > catabolism

Genes assigned to this bin (1):
- MCO11G152
